# Histidine metabolism - Isoptericola halotolerans
KEGG pathway iha00340
Organism: Isoptericola halotolerans (Prokaryotes > Bacteria > Actinomycetota > Isoptericola)
Derived from the reference map by orthology, which does not show that the pathway is active here.
Only part of this genome's gene assignments is listed here.
Class: Metabolism > Amino acid metabolism

## Histidine biosynthesis, PRPP => histidine (module M00026, complete in this genome)
1. 5-Phospho-alpha-D-ribose 1-diphosphate <=> 1-(5-Phospho-D-ribosyl)-ATP. 1-(5-Phospho-D-ribosyl)-ATP + Diphosphate <=> ATP + 5-Phospho-alpha-D-ribose 1-diphosphate (R01071, EC 2.4.2.17). Catalysed by ATP phosphoribosyltransferase: hisG (UQW22_14515).
2. 1-(5-Phospho-D-ribosyl)-ATP => Phosphoribosyl-AMP. Reaction R04035.
3. Phosphoribosyl-AMP => 5-(5-Phospho-D-ribosylaminoformimino)-1-(5-phosphoribosyl)-imidazole-4-carboxamide. Phosphoribosyl-AMP + H2O <=> 5-(5-Phospho-D-ribosylaminoformimino)-1-(5-phosphoribosyl)-imidazole-4-carboxamide (R04037, EC 3.5.4.19). Catalysed by phosphoribosyl-AMP cyclohydrolase: hisI (UQW22_15340).
4. 5-(5-Phospho-D-ribosylaminoformimino)-1-(5-phosphoribosyl)-imidazole-4-carboxamide => N-(5'-Phospho-D-1'-ribulosylformimino)-5-amino-1-(5''-phospho-D-ribosyl)-4-imidazolecarboxamide. Reaction R04640.
5. N-(5'-Phospho-D-1'-ribulosylformimino)-5-amino-1-(5''-phospho-D-ribosyl)-4-imidazolecarboxamide => D-erythro-1-(Imidazol-4-yl)glycerol 3-phosphate. N-(5'-Phospho-D-1'-ribulosylformimino)-5-amino-1-(5''-phospho-D-ribosyl)-4-imidazolecarboxamide + L-Glutamine <=> D-erythro-1-(Imidazol-4-yl)glycerol 3-phosphate + 1-(5'-Phosphoribosyl)-5-amino-4-imidazolecarboxamide + L-Glutamate (R04558, EC 4.3.2.10). Catalysed by imidazole glycerol-phosphate synthase subunit HisF: hisF (UQW22_15365); imidazole glycerol-phosphate synthase subunit HisH: hisH (UQW22_16255).
6. D-erythro-1-(Imidazol-4-yl)glycerol 3-phosphate => 3-(Imidazol-4-yl)-2-oxopropyl phosphate. Reaction R03457.
7. 3-(Imidazol-4-yl)-2-oxopropyl phosphate <=> L-Histidinol phosphate. Reaction R03243.
8. L-Histidinol phosphate => L-Histidinol. L-Histidinol phosphate + H2O <=> L-Histidinol + Orthophosphate (R03013, EC 3.1.3.15). Catalysed by histidinol-phosphatase: hisN (UQW22_10955).
9. L-Histidinol => L-Histidinal. L-Histidinol + NAD+ <=> L-Histidinal + NADH + H+ (R03012, EC 1.1.1.23). Catalysed by histidinol dehydrogenase: hisD (UQW22_16300).
10. L-Histidinal => L-Histidine. L-Histidinal + H2O + NAD+ <=> L-Histidine + NADH + H+ (R01163, EC 1.1.1.23). Catalysed by histidinol dehydrogenase: hisD.

## Modules complete in this genome
- Histidine biosynthesis, PRPP => histidine (M00026)
